# RNA biosynthesis > RNA polymerase II-dependent transcription > transcription initiation > TFIIe basal transcription factor heterodimer > subunit alpha

Organism: Coffea canephora
Source: MapMan bin assignment (PLAZA 5.0)

Genes assigned to this bin (2):
- Cc04_g07560
- Cc05_g04950

Identifier: 15.3.3.3.1
Parent bin: RNA biosynthesis > RNA polymerase II-dependent transcription > transcription initiation > TFIIe basal transcription factor heterodimer
